One subsystem of phaeogem Chordaria linearis, a genome-scale metabolic model of Chordaria linearis: 4 reactions and 12 genes.

reaction | equation | compartment | EC | gene rule | PMID
ATP:selenide, water phosphotransferase | H2O + selenide + ATP => selenophosphate + phosphate + AMP | cytosol | - | (C_linearis_contig43_10628_1) or (C_linearis_contig13_2321_1) | -
MMPSepSecS | an O-phospho-L-seryl-[tRNASec] + selenophosphate + H2O => an L-selenocysteinyl-[tRNAsec] + 2 phosphate | cytosol | - | C_linearis_contig53_12207_1 | -
RXN0-2161 | ATP + L-serine + a tRNAsec => an L-seryl-[tRNAsec] + diphosphate + AMP | cytosol | - | (C_linearis_contig65_13854_1) or (C_linearis_contig21_5446_1) or (C_linearis_contig13_2408_1) or (C_linearis_contig8_15750_1) or (C_linearis_contig90_16791_1) or (C_linearis_contig39_9662_1) or (C_linearis_contig62_13490_1) | -
ATP:L-seryl-tRNASec O-phosphotransferase | an L-seryl-[tRNAsec] + ATP <=> an O-phospho-L-seryl-[tRNASec] + ADP + H+ | cytosol | - | (C_linearis_contig16_3716_1) or (C_linearis_contig3_7927_1) | -

Genes: C_linearis_contig43_10628_1, C_linearis_contig13_2321_1, C_linearis_contig16_3716_1, C_linearis_contig3_7927_1, C_linearis_contig53_12207_1, C_linearis_contig65_13854_1, C_linearis_contig21_5446_1, C_linearis_contig13_2408_1, C_linearis_contig8_15750_1, C_linearis_contig90_16791_1, C_linearis_contig39_9662_1, C_linearis_contig62_13490_1

Subsystem: L-selenocysteine biosynthesis II (archaea and eukaryotes)